5-phospho-alpha-D-ribose 1-diphosphate biosynthesis in Oceanobacillus picturae

Class: Metabolic intermediate biosynthesis. Proteins placed by automatic annotation (unreviewed entries).

Sub-pathway: 5-phospho-alpha-D-ribose 1-diphosphate from D-ribose 5-phosphate (route I)
Step 1 of 1: ribose-phosphate diphosphokinase (EC 2.7.6.1). Genes: prs (BN988_03500, W9AHG1)
  D-ribose 5-phosphate + ATP = 5-phospho-alpha-D-ribose 1-diphosphate + AMP + H(+) [RHEA:15609]

Not placed at a step:
Member: phosphopentomutase (EC 5.4.2.7). Genes: deoB_1 (BN988_00430, W9AH10)
  alpha-D-ribose 1-phosphate = D-ribose 5-phosphate [RHEA:18793]
  2-deoxy-alpha-D-ribose 1-phosphate = 2-deoxy-D-ribose 5-phosphate [RHEA:27658]
